Organism: Arabidopsis thaliana
Source: MapMan bin assignment (MapMan store resource 532)

Genes assigned to this bin (1):
- AT1G51160 (SNARE-like superfamily protein)

MapMan bin: Vesicle trafficking > anterograde trafficking > vesicle tethering > TRAPP-I tethering complex > component TRAPPC1/BET5
Identifier: 22.1.3.1.1
Parent bin: Vesicle trafficking > anterograde trafficking > vesicle tethering > TRAPP-I tethering complex
